Organism: Zea mays M37W
Source: MaizeGDB_E2P2_M37W E2P2 pathway table (computationally predicted pathway/genome database)

Reaction steps:
1. a palmitoyl-[acp] + malonyl-CoA + H+ => a 3-oxooctadecanoyl-[acp] + CO2 + coenzyme A (EC 2.3.1.41)
   enzyme: beta-ketoacyl-[acyl-carrier-protein] synthase I, encoded by Zm00032ab244200, Zm00032ab290360, Zm00032ab389940
2. a 3-oxooctadecanoyl-[acp] + NADPH + H+ => a (3R)-3-hydroxyoctadecanoyl-[acp] + NADP+ (EC 1.1.1.100)
   no enzyme is linked to this step in the database
3. a (3R)-3-hydroxyoctadecanoyl-[acp] => a (2E)-octadec-2-enoyl-[acp] + H2O (EC 4.2.1.59)
   no enzyme is linked to this step in the database
4. a (2E)-octadec-2-enoyl-[acp] + NADH + H+ => a stearoyl-[acp] + NAD+ (EC 1.3.1.9)
   enzyme: enoyl-[acyl-carrier-protein] reductase (NADH), encoded by Zm00032ab029140, Zm00032ab034980, Zm00032ab053980, Zm00032ab181480, Zm00032ab322830
5. a stearoyl-[acp] + H2O => stearate + a soluble [acyl-carrier protein] + H+ (EC 3.1.2.14)
   enzyme: oleoyl-[acyl-carrier-protein] hydrolase, encoded by Zm00032ab098110, Zm00032ab105660, Zm00032ab281770, Zm00032ab288770, Zm00032ab332140, Zm00032ab332400, Zm00032ab374720, Zm00032ab393360, Zm00032ab402310, Zm00032ab453090
6. stearate + coenzyme A + ATP => stearoyl-CoA + AMP + diphosphate (EC 6.2.1.3)
   enzyme: long-chain-fatty-acid--CoA ligase, encoded by Zm00032ab085960, Zm00032ab097160, Zm00032ab122070, Zm00032ab156530, Zm00032ab161100, Zm00032ab161270, Zm00032ab162600, Zm00032ab202280, Zm00032ab203220, Zm00032ab207740, Zm00032ab208830, Zm00032ab337220, Zm00032ab381330, Zm00032ab392550, Zm00032ab422160, Zm00032ab426090, Zm00032ab435860, Zm00032ab453840

Genes (36): Zm00032ab244200, Zm00032ab290360, Zm00032ab389940, Zm00032ab029140, Zm00032ab034980, Zm00032ab053980, Zm00032ab181480, Zm00032ab322830, Zm00032ab098110, Zm00032ab105660, Zm00032ab281770, Zm00032ab288770, Zm00032ab332140, Zm00032ab332400, Zm00032ab374720, Zm00032ab393360, Zm00032ab402310, Zm00032ab453090, Zm00032ab085960, Zm00032ab097160, Zm00032ab122070, Zm00032ab156530, Zm00032ab161100, Zm00032ab161270, Zm00032ab162600, Zm00032ab202280, Zm00032ab203220, Zm00032ab207740, Zm00032ab208830, Zm00032ab337220, Zm00032ab381330, Zm00032ab392550, Zm00032ab422160, Zm00032ab426090, Zm00032ab435860, Zm00032ab453840

This is the pathway stearate biosynthesis II (bacteria and plants)

Identifier: PWY-5989
Synonyms: stearic acid biosynthesis
Pathway class: Stearate Biosynthesis
Linked pathways: a palmitoyl-[acp] -> palmitate biosynthesis II (bacteria and plants); palmitate -> palmitate biosynthesis II (bacteria and plants)
Evidence in the reference record: computational

Summary (from the reference record of this pathway):
Stearate is a saturated fatty acid that occurs in many animal and vegetable fats and oils. It is an important constituent of milk fats, lard, and cocoa and shea butters. Stearate was first described by Michel Eugene Chevreul in 1823, and its name comes from Greek for "hard fat", reflecting the fact that stearate forms a waxy solid. In plants elongation to stearate appears to continue via [acp]-bound intermediates, and stearoyl-[acp] has been detected in many species [PMID 4831331]. The elongation from palmitoyl-[acp] to stearoyl-[acp] is catalyzed by KASII (beta-ketoacyl-[acp] synthase II). Stearoyl-[acp] can be hydrolyzed by acyl-ACP thioesterase enzymes, in which case the free fatty acids are exported to the cytosol [PMID 7734968]. A second route involves acyl-ACP desaturase enzymes, which introduce a double bond in the 9 position of stearoyl-[acp] to generate oleoyl-[acp] (see oleate biosynthesis I (plants)). Since the activity of the desaturase enzymes is often very high, oleate is often the main product of intraplastidial fatty acid synthesis [PMID 8652653].
